A KEGG organism pathway
Organism: Streptococcus ilei I-P16 (Prokaryotes > Bacteria > Bacilli > Streptococcus)
Projected from a reference pathway through KEGG orthologs, so not all of it need apply to this organism.

## Interactions and regulation (reference wiring, genes placed by orthology)
Orthophosphate is linked to the complex of pstB/N597_03095 [pstB] + N597_03085 [pstA] + N597_03080 [pstC] + N597_03075 [pstS] (relation type not given).
L-Glutamine is linked to the complex of N597_04780 [glnQ] + N597_04775 [glnH] (relation type not given).
Hemine is linked to the complex of N597_00430 [hrtA] + N597_00435 [hrtB] (relation type not given).
Spermidine/Putrescine is linked to the complex of N597_05670 [potA] + N597_05665 [potB] + N597_05660 [potC] + N597_05655 [potD] (relation type not given).
L-Cystine is linked to the complex of N597_01525 [tcyC] + N597_01520 [tcyB] + N597_07110 [tcyA] (relation type not given).
L-Cystine is linked to the complex of N597_00755 [tcyN] + N597_00750 [tcyM] + N597_00745 [tcyL] + N597_00740 [tcyK] (relation type not given).
Maltose/Maltodextrin is linked to N597_07720 [msmX] (relation type not given).
Betaine/Choline/L-Proline is linked to the complex of N597_03260 [opuA] + N597_03265 [opuC] (relation type not given).
Galactose oligosaccharide/Cyclomaltodextrin/Maltodextrin is linked to the complex of N597_07720 [msmX] + N597_08875 [ganQ] + N597_08870 [ganP] + N597_08865 [cycB] (relation type not given).
L-Lysine is linked to the complex of N597_01050 [lysY] + N597_01055 [lysX1] (relation type not given).
L-Valine/L-Leucine/L-Isoleucine is linked to the complex of N597_06620 [livF] + N597_06625 [livG] + N597_06630 [livM] + N597_06635 [livH] + N597_06640 [livK] (relation type not given).
Bacitracin is linked to the complex of N597_02170 [braD]/N597_02190 [braD] + N597_02175 [braE]/N597_02195 [braE] (relation type not given).
Melibiose/Raffinose/Isomaltotriose is linked to the complex of N597_07720 [msmX] + N597_03210 [msmG] + N597_03205 [msmF] + N597_03200 [msmE] (relation type not given).
Mannitol/D-Sorbitol is linked to N597_07720 [msmX] (relation type not given).
D-Methionine is linked to the complex of N597_07095 [metN] + N597_07090 [metI] + N597_07105 [metQ] (relation type not given).
Sucrose/Maltose/alpha,alpha-Trehalose is linked to N597_07720 [msmX] (relation type not given).
Aldotetraouronic acid is linked to the complex of N597_00165 [lplC] + N597_00160 [lplB] + N597_00170 [lplA] (relation type not given).
Oligopeptide is linked to the complex of N597_01140 [oppF] + N597_01135 [oppD] + N597_01130 [oppC] + N597_01125 [oppB] + N597_00645 [oppA] group (N597_00645 [oppA], N597_02200 [oppA], N597_01115 [oppA], N597_05800 [oppA], N597_01120 [oppA]) (relation type not given).
Nickel(2+) is linked to the complex of N597_04875 [nikE] + N597_04880 [nikD] + N597_04885 [nikC] + N597_04890 [nikB] + N597_04895 [nikA] (relation type not given).
Cellobiose is linked to N597_07720 [msmX] (relation type not given).
alpha-1,5-L-Arabinobiose/alpha-1,5-L-Arabinotriose/alpha-1,5-L-Arabinotetraose is linked to N597_07720 [msmX] (relation type not given).
Chitobiose is linked to N597_07720 [msmX] (relation type not given).
D-Glucose/D-Mannose is linked to N597_07720 [msmX] (relation type not given).
Adenosine/Inosine/Uridine is linked to the complex of N597_05715 [bmpA] + N597_05700 [nupC] + N597_05710 [nupA] + N597_05705 [nupB] (relation type not given).
Zinc cation is linked to the complex of N597_00115 [znuC] + N597_00120 [znuB] + N597_00125 [znuA]/N597_08625 [znuA] (relation type not given).
Manganese/Zinc cation is linked to the complex of N597_00575 [psaB] + N597_00570 [psaC] + N597_00565 [psaA] (relation type not given).
AI-2/D-Ribose/D-Xylose is linked to N597_00350 [rbsB] (relation type not given).
Cobalt ion is linked to the complex of N597_04985 [cbiQ] + N597_04995 [cbiM] + N597_04980 [cbiO] + N597_04990 [cbiN] (relation type not given).
Nickel is linked to the complex of N597_04985 [cbiQ] + N597_04995 [cbiM] + N597_04980 [cbiO] (relation type not given).
Biotin is linked to N597_03110 [bioY] (relation type not given).
Biotin is linked to the complex of N597_07035 [ecfT]/N597_09035 [ecfT] + cbiO + N597_03110 [bioY] (relation type not given).

## Genes
N597_05655: spermidine/putrescine ABC transporter substrate-binding protein [K11069]
N597_05660: spermidine/purescine ABC transporter permease [K11070]
N597_05665: spermidine/putrescine ABC transporter permease [K11071]
N597_05670: spermidine/putrescine ABC transporter ATP-binding protein [K11072; EC 7.6.2.11]
N597_03265: glycine/betaine ABC transporter permease [K05845]
N597_03260: glycine/betaine ABC transporter ATP-binding protein [K05847; EC 7.6.2.9]
N597_07720: sugar ABC transporter ATP-binding protein [K10112; EC 7.5.2.-]
N597_08865: sugar ABC transporter substrate-binding protein [K15770]
N597_08870: sugar ABC transporter permease [K15771]
N597_08875: sugar ABC transporter permease [K15772]
N597_03200: sugar ABC transporter substrate-binding protein [K10117]
N597_03205: sugar ABC transporter permease [K10118]
N597_03210: sugar ABC transporter permease [K10119]
N597_00170: sugar ABC transporter substrate-binding protein [K17318]
N597_00160: sugar ABC transporter permease [K17319]
N597_00165: sugar ABC transporter permease [K17320]
N597_05715: membrane protein [K07335]
N597_05705: branched-chain amino acid ABC transporter permease [K23535]
N597_05700: sugar ABC transporter permease [K23536]
N597_05710: heme ABC transporter ATP-binding protein [K23537]
N597_00350: GntR family transcriptional regulator [K10439]
N597_03075: phosphate-binding protein [K02040]
N597_03080: phosphate ABC transporter permease [K02037]
N597_03085: phosphate ABC transporter permease [K02038]
pstB (N597_03090): phosphate ABC transporter ATP-binding protein [K02036; EC 7.3.2.1]
N597_03095: phosphate ABC transporter ATP-binding protein [K02036; EC 7.3.2.1]
N597_04775: amino acid ABC transporter permease [K10036]
N597_04780: peptide ABC transporter ATP-binding protein [K10038; EC 7.4.2.1]
N597_07110: amino acid ABC transporter substrate-binding protein [K02424]
N597_01520: amino acid ABC transporter permease [K10009]
N597_01525: amino acid ABC transporter ATP-binding protein [K10010; EC 7.4.2.1]
N597_00740: amino acid ABC transporter substrate-binding protein [K16957]
N597_00745: amino acid ABC transporter permease [K16958]
N597_00750: amino acid ABC transporter permease [K16959]
N597_00755: ABC transporter [K16960; EC 7.4.2.1]
N597_01055: glutamine ABC transporter substrate-binding protein [K17073]
N597_01050: ABC transporter [K17076]
N597_06640: branched-chain amino acid ABC transporter substrate-binding protein [K01999]
N597_06635: ABC transporter permease [K01997]
N597_06630: branched-chain amino acid ABC transporter permease [K01998]
N597_06625: branched-chain amino acid ABC transporter ATP-binding protein [K01995]
N597_06620: amino acid ABC transporter ATPase [K01996]
N597_07105: O-sialoglycoprotein endopeptidase [K02073]
N597_07090: methionine ABC transporter permease [K02072]
N597_07095: methionine ABC transporter ATP-binding protein [K02071]
N597_00645: peptide ABC transporter ATP-binding protein [K15580]
N597_02200: peptide-binding protein [K15580]
N597_01115: peptide-binding protein [K15580]
N597_05800: peptide ABC transporter ATP-binding protein [K15580]
N597_01120: peptide ABC transporter ATP-binding protein [K15580]
N597_01125: peptide ABC transporter permease [K15581]
N597_01130: peptide ABC transporter permease [K15582]
N597_01135: peptide ABC transporter ATP-binding protein [K15583]
N597_01140: peptide ABC transporter ATP-binding protein [K10823]
N597_04895: nickel ABC transporter substrate-binding protein [K15584]
N597_04890: peptide ABC transporter permease [K15585]
N597_04885: peptide ABC transporter permease [K15586]
N597_04880: peptide ABC transporter ATP-binding protein [K15587; EC 7.2.2.11]
N597_04875: peptide ABC transporter ATP-binding protein [K10824; EC 7.2.2.11]
N597_00125: zinc-binding protein [K09815]
N597_08625: adhesion protein [K09815]
N597_00120: zinc ABC transporter permease [K09816]
N597_00115: zinc ABC transporter ATP-binding protein [K09817; EC 7.2.2.20]
N597_00565: manganese ABC transporter substrate-binding protein [K19971]
N597_00570: membrane protein [K19972]
N597_00575: manganese ABC transporter ATP-binding protein [K10830; EC 7.2.2.5]
N597_04990: cobalt transporter CbiN [K02009]
N597_04995: cobalt transporter CbiM [K02007]
N597_04985: cobalt ABC transporter permease [K02008]
N597_04980: cobalt ABC transporter ATP-binding protein [K02006]
N597_03110: biotin synthase [K03523]
N597_07035: cobalt ABC transporter permease [K16785]
N597_09035: transporter [K16785]
cbiO (N597_09045): cobalt ABC transporter ATP-binding protein [K16786; EC 7.-.-.-]
cbiO (N597_09040): cobalt ABC transporter ATP-binding protein [K16787; EC 7.-.-.-]
N597_00690: ABC transporter permease [K11051]
N597_00685: ABC transporter ATP-binding protein [K11050]
N597_00435: ABC transporter permease [K09813]
N597_00430: hemin ABC transporter ATP-binding protein [K09814; EC 7.6.2.-]
N597_02175: peptide ABC transporter permease [K19084]
N597_02195: ABC transporter permease [K19084]
N597_02170: bacteriocin ABC transporter ATP-binding protein [K19083]
N597_02190: bacteriocin ABC transporter ATP-binding protein [K19083]
N597_06060: cell division protein FtsX [K09811]
N597_06065: cell division protein FtsE [K09812]
N597_06465: ABC transporter ATP-binding protein [K18216]
N597_06460: ABC transporter ATP-binding protein [K18217]
N597_04795: multidrug ABC transporter ATP-binding protein [K18887]
N597_04450: multidrug ABC transporter ATP-binding protein [K18887]
N597_05915: ABC transporter [K18887]
N597_04445: ABC transporter [K18888]
N597_04790: sugar ABC transporter ATP-binding protein [K18888]
N597_05910: ABC transporter [K18888]
N597_08965: peptide ABC transporter ATP-binding protein [K12292; EC 3.4.22.-]

Name of this pathway: ABC transporters - Streptococcus ilei I-P16
KEGG pathway sip02010
Class: Environmental Information Processing > Membrane transport
